Adenosylcobalamin biosynthesis in Streptomyces smaragdinus

Class: Cofactor biosynthesis. Proteins placed by automatic annotation (unreviewed entries).

Sub-pathway: cob(II)yrinate a,c-diamide from precorrin-2 (aerobic route)
Step 9 of 10: hydrogenobyrinic acid a,c-diamide synthase (glutamine-hydrolyzing) (EC 6.3.5.9). Genes: cbiA (SRB5_11600, A0A7K0CC99)
  hydrogenobyrinate + 2 L-glutamine + 2 ATP + 2 H2O = hydrogenobyrinate a,c-diamide + 2 L-glutamate + 2 ADP + 2 phosphate + 2 H(+) [RHEA:12544]

Sub-pathway: adenosylcobalamin from cob(II)yrinate a,c-diamide
Step 2 of 7: corrinoid adenosyltransferase (EC 2.5.1.17). Genes: SRB5_21560 (A0A7K0CEY0)
  2 cob(II)alamin + reduced [electron-transfer flavoprotein] + 2 ATP = 2 adenosylcob(III)alamin + 2 triphosphate + oxidized [electron-transfer flavoprotein] + 3 H(+) [RHEA:28671]
  2 cob(II)yrinate a,c diamide + reduced [electron-transfer flavoprotein] + 2 ATP = 2 adenosylcob(III)yrinate a,c-diamide + 2 triphosphate + oxidized [electron-transfer flavoprotein] + 3 H(+) [RHEA:11528]
Step 5 of 7: adenosylcobinamide-phosphate guanylyltransferase (EC 2.7.7.62); adenosylcobinamide kinase (EC 2.7.1.156). Genes: SRB5_55130 (A0A7K0CRF9)
  adenosylcob(III)inamide phosphate + GTP + H(+) = adenosylcob(III)inamide-GDP + diphosphate [RHEA:22712]
  adenosylcob(III)inamide + GTP = adenosylcob(III)inamide phosphate + GDP + H(+) [RHEA:15765]
  adenosylcob(III)inamide + ATP = adenosylcob(III)inamide phosphate + ADP + H(+) [RHEA:15769]
Step 7 of 7: adenosylcobinamide-GDP ribazoletransferase (EC 2.7.8.26). Genes: cobV (SRB5_55150, A0A7K0CPB8)
  alpha-ribazole 5'-phosphate + adenosylcob(III)inamide-GDP = adenosylcob(III)alamin 5'-phosphate + GMP + H(+) [RHEA:23560]
  alpha-ribazole + adenosylcob(III)inamide-GDP = adenosylcob(III)alamin + GMP + H(+) [RHEA:16049]

Not placed at a step:
Other members. Genes: cobD (SRB5_11590, A0A7K0CC68), cobM (SRB5_11640, A0A7K0CC76), cobIJ (SRB5_11650, A0A7K0CC81), cobL (SRB5_11630, A0A7K0CC85), cobQ_2 (SRB5_11570, A0A7K0CCA9), cobH (SRB5_11660, A0A7K0CDA6), cobK (SRB5_11580, A0A7K0CE46), cbiET (SRB5_42370, A0A7K0CKR3)
